A KEGG organism pathway
Organism: Macrosteles quadrilineatus (aster leafhopper) (Eukaryotes > Animals > Insects > other Insecta)
Projected from a reference pathway through KEGG orthologs, so not all of it need apply to this organism.

Interactions and regulation (reference wiring, genes placed by orthology):
- Key: -> activation, -| inhibition, => induced expression, =| repressed expression, --- binding, -+- dissociation, ..> indirect effect, -/- lost interaction, ... state change.
- fj -| 128984203 [DCHS1_2]/128985584 [DCHS1_2]
- 128984203 [DCHS1_2]/128985584 [DCHS1_2] --- 128983945 [FAT4]/128987233 [FAT4]
- 128983945 [FAT4]/128987233 [FAT4] -| 129003064 [DACHS]/129003734 [DACHS] (indirect effect)
- 128996641 [LIX1L]/129005722 [LIX1L] -> 128983945 [FAT4]/128987233 [FAT4]
- 128999220 [LLGL]/128999765 [LLGL] -| 128988325 [PRKCI]
- 128985526 [ZDHHC14_18]/128987652 [ZDHHC14_18] -> 129003064 [DACHS]/129003734 [DACHS] (indirect effect)
- fj -> 128983945 [FAT4]/128987233 [FAT4]

Genes:
- 128996641: LIX1-like protein isoform X1 [K16673]
- 129005722: LIX1-like protein isoform X1 [K16673]
- fj (128998943): extracellular serine/threonine protein kinase four-jointed [K16674]
- 128984203: protein dachsous-like [K16507]
- 128985584: protein dachsous-like [K16507]
- 128983945: cadherin-related tumor suppressor-like [K16669]
- 128987233: cadherin-related tumor suppressor-like [K16669]
- 128985526: palmitoyltransferase ZDHHC9-like [K16675; EC 2.3.1.225]
- 128987652: palmitoyltransferase ZDHHC9-like [K16675; EC 2.3.1.225]
- 128990748: lipoma-preferred partner homolog [K16676]
- 129003064: unconventional myosin-IXb-like isoform X1 [K16677]
- 129003734: unconventional myosin-IXb-like [K16677]
- 128999220: lethal(2) giant larvae protein homolog 1-like isoform X1 [K06094]
- 128999765: lethal(2) giant larvae protein homolog 1-like isoform X1 [K06094]
- 128988325: atypical protein kinase C-like [K06069; EC 2.7.11.13]

The pathway described above: Hippo signaling pathway - fly - Macrosteles quadrilineatus (aster leafhopper)
KEGG pathway mqu04391
Class: Environmental Information Processing > Signal transduction

Hippo signaling is an evolutionarily conserved signaling pathway that controls organ size during development from flies to humans. The core of the drosophila pathway is a kinase cascade consisting of four proteins including Hippo, Salvador, Warts and Mats. Upon activation by stimuli such as high cell density in cell culture, the Hippo pathway kinase cascade phosphorylates and inhibits the transcriptional co-activator Yorkie, thereby promoting cell apoptosis and restricting organ size overgrowth. When the Hippo pathway is inactivated, Yorkie translocates into the nucleus to bind to transcriptional factors to promote cell growth and proliferation.
